Organism: Martinezella lusitana. Proteins placed by automatic annotation (unreviewed entries).

Sub-pathway: UMP from uracil
Step 1 of 1: uracil phosphoribosyltransferase (EC 2.4.2.9). Genes: upp (GA0061101_12052, A0A1C3WYI9), upp (GR212_03620, A0A6L9TZG1), upp (GGD46_004908, A0A7X0IUS5)
  UMP + diphosphate = 5-phospho-alpha-D-ribose 1-diphosphate + uracil [RHEA:13017]

Pathway: UMP biosynthesis via salvage pathway (pyrimidine metabolism) in Martinezella lusitana.
